One subsystem of AGORA2 Bacteroides uniformis ERR2230138, a genome-scale metabolic model of Bacteroides uniformis ERR2230138, version 2.01: 11 reactions and 10 genes.

1. 3-methyl-2-oxobutanoate hydroxymethyltransferase, EC 2.1.2.11
   3-methyl-2-oxobutanoate + H2O + 5,10-Methylenetetrahydrofolate -> 2-Dehydropantoate + 5,6,7,8-Tetrahydrofolate  (cytosol)
   Genes: ERR2230138.contigs.RAST.CDS.2742
   MetaNetX MNXR3626

2. 2 dehydropantoate 2 reductase, EC 1.1.1.169
   2-Dehydropantoate + H+ + NADPH <-> NADP+ + (R)-Pantoate  (cytosol)
   Genes: ERR2230138.contigs.RAST.CDS.3299 or ERR2230138.contigs.RAST.CDS.3961
   MetaNetX MNXR1788

3. pantothenate synthase, EC 6.3.2.1
   beta-alanine + ATP + (R)-Pantoate -> AMP + H+ + (R)-Pantothenate + Diphosphate  (cytosol)
   Genes: ERR2230138.contigs.RAST.CDS.4232
   MetaNetX MNXR4088

4. Pantothenate Kinase, EC 2.7.1.33
   ATP + (R)-Pantothenate -> D-4-Phosphopantothenate + ADP + H+  (cytosol)
   Genes: ERR2230138.contigs.RAST.CDS.3072 or ERR2230138.contigs.RAST.CDS.3099
   Rhea 16376; KEGG R03018; MetaNetX MNXR103050

5. Phosphopantothenate-Cysteine Ligase, EC 6.3.2.-, 6.3.2.5
   D-4-Phosphopantothenate + ATP + L-cysteine -> N-((R)-4-Phosphopantothenoyl)-L-cysteine + AMP + H+ + Diphosphate  (cytosol)
   Genes: ERR2230138.contigs.RAST.CDS.1007
   Rhea 25159; KEGG R04230; MetaNetX MNXR103120

6. Phosphopantothenoylcysteine Decarboxylase, EC 4.1.1.36
   N-((R)-4-Phosphopantothenoyl)-L-cysteine + H+ -> CO2 + Pantetheine 4-phosphate  (cytosol)
   Genes: ERR2230138.contigs.RAST.CDS.1007 and ERR2230138.contigs.RAST.CDS.1007
   Rhea 16796; KEGG R03269; MetaNetX MNXR103098

7. Phosphopantetheine Adenylyltransferase (Ec 2.7.7.3)
   ATP + H+ + Pantetheine 4-phosphate -> Dephospho-CoA + Diphosphate  (cytosol)
   Genes: ERR2230138.contigs.RAST.CDS.3419
   MetaNetX MNXR4514

8. Dephospho Coenzyme A Kinase, EC 2.7.1.24
   ATP + Dephospho-CoA -> ADP + CoA + H+  (cytosol)
   Genes: ERR2230138.contigs.RAST.CDS.2969
   Rhea 18248; KEGG R00130; MetaNetX MNXR97762

9. (R)-4-Phosphopantothenate:L-Cysteine Ligase Ec:6.3.2.5
   D-4-Phosphopantothenate + CTP + L-cysteine -> N-((R)-4-Phosphopantothenoyl)-L-cysteine + CMP + H+ + Diphosphate  (cytosol)
   Genes: ERR2230138.contigs.RAST.CDS.1007
   MetaNetX MNXR4400

10. acyl-carrier protein synthase, EC 2.7.8.7
   apoprotein + CoA -> acyl carrier protein + H+ + adenosine 3,5-bismonophosphate(4-)  (cytosol)
   MetaNetX MNXR81542

11. [acyl-carrier-protein] phosphodiesterase, EC 3.1.4.14
   acyl carrier protein + H2O -> apoprotein + H+ + Pantetheine 4-phosphate  (cytosol)
   Genes: ERR2230138.contigs.RAST.CDS.2108
   MetaNetX MNXR81549

Genes: ERR2230138.contigs.RAST.CDS.2108, ERR2230138.contigs.RAST.CDS.2969, ERR2230138.contigs.RAST.CDS.3299, ERR2230138.contigs.RAST.CDS.3961, ERR2230138.contigs.RAST.CDS.2742, ERR2230138.contigs.RAST.CDS.4232, ERR2230138.contigs.RAST.CDS.3072, ERR2230138.contigs.RAST.CDS.3099, ERR2230138.contigs.RAST.CDS.1007, ERR2230138.contigs.RAST.CDS.3419

Subsystem: CoA synthesis